Hydrolases: acting on carbon-nitrogen bonds, other than peptide bonds (EC 3.5) in the metabolic network rhea_DICTD of Dictyoglomus turgidum (strain DSM 6724 / Z-1310)

- glutaminase: L-glutamine + H2O <=> NH4(+) + L-glutamate [generic compartment 1]. Genes: Dtur_1483. EC 3.5.1.2, 4.3.3.6
- S-adenosylhomocysteine deaminase: S-adenosyl-L-homocysteine + H(+) + H2O <=> S-inosyl-L-homocysteine + NH4(+) [generic compartment 1]. Genes: Dtur_0930. EC 3.5.4.28
- dCTP deaminase (dUMP-forming): diphosphate + dUMP + NH4(+) <=> dCTP + 2 H2O [generic compartment 1]. Genes: Dtur_0052. EC 3.5.4.30
- S-methyl-5'-thioadenosine deaminase: S-methyl-5'-thioadenosine + H(+) + H2O <=> S-methyl-5'-thioinosine + NH4(+) [generic compartment 1]. Genes: Dtur_0930. EC 3.5.4.31
- peptide deformylase: N-terminal N-formyl-L-methionyl-[peptide] + H2O <=> N-terminal L-methionyl-[peptide] + formate [generic compartment 1]. Genes: Dtur_1440. EC 3.5.1.88
- methenyltetrahydrofolate cyclohydrolase: (6R)-10-formyltetrahydrofolate + H(+) <=> (6R)-5,10-methenyltetrahydrofolate + H2O [generic compartment 1]. Genes: Dtur_1636. EC 3.5.4.9
- GTP cyclohydrolase I: GTP + H2O <=> 7,8-dihydroneopterin 3'-triphosphate + H(+) + formate [generic compartment 1]. Genes: Dtur_0615. EC 3.5.4.16
